N-glycan degradation in Antrodiella citrinella

Class: Glycan metabolism. Proteins placed by automatic annotation (unreviewed entries).

Other members. Genes: EUX98_g7566 (A0A4S4MMW1), EUX98_g2891 (A0A4S4MXX6)
